Cysteine biosynthesis in Saccharobesus litoralis CCB-QB4

Genome GCF_003063625.1 (Gammaproteobacteria); 7 of 8 orthologous groups present.

- CysN, Sulfate adenylyltransferase large subunit (COG2895; EC 2.7.7.4): C2869_RS09990 (WP_108602794.1, 471 aa)
  sulfate + ATP + H(+) = adenosine 5'-phosphosulfate + diphosphate
- CysC, Adenylylsulfate kinase (COG0529; EC 2.7.1.25): C2869_RS10000 (WP_108602796.1, 198 aa)
  adenosine 5'-phosphosulfate + ATP = 3'-phosphoadenylyl sulfate + ADP + H(+)
- CysH, Phosphoadenylyl sulfate (PAPS) reductase (COG0175; EC 1.8.4.8): C2869_RS09980 (WP_108602792.1, 302 aa), C2869_RS18950 (WP_199915596.1, 248 aa)
  [thioredoxin]-disulfide + sulfite + adenosine 3',5'-bisphosphate + 2 H(+) = [thioredoxin]-dithiol + 3'-phosphoadenylyl sulfate
- CysJ, Sulfite reductase alpha subunit (flavoprotein) (COG0369; EC 1.8.1.2): C2869_RS14885 (WP_108603695.1, 149 aa), C2869_RS18940 (WP_108604417.1, 599 aa)
  hydrogen sulfide + 3 NADP(+) + 3 H2O = sulfite + 3 NADPH + 4 H(+)
- CysI, Sulfite reductase beta subunit (hemoprotein) (COG0155; EC 1.8.1.2): C2869_RS18945 (WP_108604418.1, 568 aa)
  hydrogen sulfide + 3 NADP(+) + 3 H2O = sulfite + 3 NADPH + 4 H(+)
- CysE, Serine acetyltransferase (COG1045; EC 2.3.1.30): C2869_RS13970 (WP_108603524.1, 267 aa)
  L-serine + acetyl-CoA = O-acetyl-L-serine + CoA
- CysK, Cysteine synthase (COG0031; EC 2.5.1.47): C2869_RS05545 (WP_108602010.1, 320 aa)
  O-acetyl-L-serine + hydrogen sulfide = L-cysteine + acetate
Not found in this genome: MET3 (COG2046)
